Translation factors in Candidatus Thioglobus NP1

Genome GCF_003326015.1 (Gammaproteobacteria); 11 of 21 orthologous groups present.

- TufA, Translation elongation factor EF-Tu, a GTPase (COG0050): CRN91_RS00185 (WP_114114452.1, 396 aa)
- Pth, Peptidyl-tRNA hydrolase (COG0193; EC 3.1.1.29): CRN91_RS01235 (WP_114114643.1, 189 aa)
- PrfA, Protein chain release factor RF1 (COG0216): CRN91_RS07440 (WP_114115799.1, 362 aa)
- Efp, Translation elongation factor P (EF-P)/translation initiation factor 5A (eIF-5A) (COG0231): CRN91_RS00320 (WP_114114475.1, 186 aa)
- Tsf, Translation elongation factor EF-Ts (COG0264): CRN91_RS01315 (WP_114114659.1, 293 aa)
- InfC, Translation initiation factor IF-3 (COG0290): CRN91_RS04565 (WP_114115259.1, 200 aa)
- InfA, Translation initiation factor IF-1 (COG0361): CRN91_RS03610 (WP_018402165.1, 72 aa)
- FusA, Translation elongation factor EF-G, a GTPase (COG0480): CRN91_RS00190 (WP_114114453.1, 700 aa)
- InfB, Translation initiation factor IF-2, a GTPase (COG0532): CRN91_RS01700 (WP_114114728.1, 811 aa)
- PrfB, Protein chain release factor PrfB (COG1186): CRN91_RS07985 (WP_114115901.1, 364 aa)
- PrfC, Peptide chain release factor RF-3 (COG4108): CRN91_RS03845 (WP_114115126.1, 522 aa)
Not found in this genome: SUI1 (COG0023), SUI2 (COG1093), GCD2 (COG1184), eRF1 (COG1503), GCD7 (COG1601), TIF6 (COG1976), EFB1 (COG2092), SelB (COG3276), TEF1 (COG5256), GCD11 (COG5257)
